Organism: Brassica oleracea
Source: MapMan bin assignment (PLAZA 5.0)

Factor (4):
BolC1t02127H, BolC2t09342H, BolC2t11397H, BolC7t44094H

Factor (1):
BolC3t14247H

Factor (1):
BolC6t36937H

Factor (1):
BolC1t03615H

MapMan bin: Photosynthesis > photophosphorylation > cytochrome b6/f complex > assembly > CCB cytochrome b6 maturation system (system IV)
Identifier: 1.1.2.9.1
Parent bin: Photosynthesis > photophosphorylation > cytochrome b6/f complex > assembly
Child terms with annotated genes: Photosynthesis > photophosphorylation > cytochrome b6/f complex > assembly > CCB cytochrome b6 maturation system (system IV) > assembly factor (CCB1) (4); Photosynthesis > photophosphorylation > cytochrome b6/f complex > assembly > CCB cytochrome b6 maturation system (system IV) > assembly factor (CCB2) (1); Photosynthesis > photophosphorylation > cytochrome b6/f complex > assembly > CCB cytochrome b6 maturation system (system IV) > assembly factor (CCB3) (1); Photosynthesis > photophosphorylation > cytochrome b6/f complex > assembly > CCB cytochrome b6 maturation system (system IV) > assembly factor (CCB4) (1)
